One subsystem of EMBL GEMs Nitrosovibrio tenuis Nv1, a genome-scale metabolic model of Nitrosovibrio tenuis Nv1: 5 reactions and 6 genes.
The model file names no subsystems; reactions are grouped by the subsystem or pathway that their identifiers have in BiGG, VMH, KEGG or MetaCyc, so a group may be only a fragment of its pathway.

reaction | equation | compartment | EC | gene rule | PMID
Acetate kinase | Acetate + ATP <-> Acetyl phosphate + ADP | cytosol | 2.7.2.15 | WP_090826398.1 or WP_090828119.1 | -
Acetyl-CoA synthetase | Acetate + ATP + CoA -> Acetyl-CoA + AMP + Diphosphate | cytosol | 6.2.1.1 | WP_090828558.1 | -
D-Lactaldehyde NAD+ oxidoreductase (glutathione-formylating) | Reduced glutathione + D-Lactaldehyde + NAD+ <-> H+ + (R)-S-Lactoylglutathione + NADH | cytosol | - | WP_090827942.1 | -
Alcohol dehydrogenase  reverse rxn  acetaldehyde   ethanol | Acetaldehyde + H+ + NADH -> Ethanol + NAD+ | cytosol | 1.1.1.71 | WP_090828637.1 | -
Alcohol dehydrogenase (ethanol) | Ethanol + NAD+ <-> Acetaldehyde + H+ + NADH | cytosol | 1.1.1.71 | WP_090828637.1 or WP_090829383.1 | -

Genes: WP_090826398.1, WP_090828119.1, WP_090828558.1, WP_090828637.1, WP_090829383.1, WP_090827942.1

Subsystem: Pyruvate metabolism